EMBL GEMs Vulcanibacillus modesticaldus BR: Transport, Outer Membrane Porin
Organism: Vulcanibacillus modesticaldus BR
53 reactions and 1 gene.
The model file names no subsystems; reactions are grouped by the subsystem or pathway that their identifiers have in BiGG, VMH, KEGG or MetaCyc, so a group may be only a fragment of its pathway.

- Acetaldehyde [extracellular space] ⇌ Acetaldehyde [periplasm]. Acetaldehyde transport via diffusion (extracellular to periplasm), no gene assigned.
- Acetate [extracellular space] ⇌ Acetate [periplasm]. Acetate transport via diffusion (extracellular to periplasm), encoded by WP_069657442.1.
- N-Acetyl-D-glucosamine(anhydrous)N-Acetylmuramic acid [extracellular space] ⇌ N-Acetyl-D-glucosamine(anhydrous)N-Acetylmuramic acid [periplasm]. GlcNAc-anhMurNAc transport via diffusion (extracellular to periplasm), no gene assigned.
- L-Arginine [extracellular space] ⇌ L-Arginine [periplasm]. L-arginine transport via diffusion (extracellular to periplasm), no gene assigned.
- L-Aspartate [extracellular space] ⇌ L-Aspartate [periplasm]. L-aspartate transport via diffusion (extracellular to periplasm), no gene assigned.
- Butyrate (n-C4:0) [extracellular space] ⇌ Butyrate (n-C4:0) [periplasm]. Butyrate transport via diffusion (extracellular to periplasm), encoded by WP_069657442.1.
- Calcium [extracellular space] ⇌ Calcium [periplasm]. Calcium (Ca+2) transport via diffusion (extracellular to periplasm) (EC 3.6.3.8), encoded by WP_069657442.1.
- Cadmium [extracellular space] ⇌ Cadmium [periplasm]. Cadmium (Cd+2) transport via diffusion (extracellular to periplasm), encoded by WP_069657442.1.
- Chloride [extracellular space] ⇌ Chloride [periplasm]. Chloride (Cl-1) transport via diffusion (extracellular to periplasm), encoded by WP_069657442.1.
- CO2 [extracellular space] ⇌ CO2 [periplasm]. CO2 transport via diffusion (extracellular to periplasm), encoded by WP_069657442.1.
- Cu2+ [extracellular space] ⇌ Cu2+ [periplasm]. Copper (Cu+2) transport via diffusion (extracellular to periplasm), encoded by WP_069657442.1.
- Cytidine [extracellular space] ⇌ Cytidine [periplasm]. Cytidine transport via diffusion (extracellular to periplasm), no gene assigned.
- Decanoate (n-C10:0) [extracellular space] ⇌ Decanoate (n-C10:0) [periplasm]. Decanoate transport via diffusion (extracellular to periplasm), no gene assigned.
- Deoxyribose [extracellular space] ⇌ Deoxyribose [periplasm]. Deoxyribose transport via diffusion extracellular to periplasm, no gene assigned.
- Ethanol [extracellular space] ⇌ Ethanol [periplasm]. Ethanol transport via diffusion (extracellular to periplasm), encoded by WP_069657442.1.
- Formaldehyde [extracellular space] ⇌ Formaldehyde [periplasm]. Formaldehyde transport via diffusion (extracellular to periplasm), no gene assigned.
- Fe2+ [extracellular space] ⇌ Fe2+ [periplasm]. Iron (II) transport via diffusion (extracellular to periplasm), encoded by WP_069657442.1.
- Formate [extracellular space] ⇌ Formate [periplasm]. Formate transport via diffusion (extracellular to periplasm), encoded by WP_069657442.1.
- D-Glucuronate [extracellular space] ⇌ D-Glucuronate [periplasm]. D-glucuronat transport via diffusion (extracellular to periplasm), encoded by WP_069657442.1.
- L-Glutamate [extracellular space] ⇌ L-Glutamate [periplasm]. L-glutamate transport via diffusion (extracellular to periplasm), no gene assigned.
- Glycerol [extracellular space] ⇌ Glycerol [periplasm]. Glycerol transport via diffusion (extracellular to periplasm), encoded by WP_069657442.1.
- H2O [extracellular space] ⇌ H2O [periplasm]. H2O transport via diffusion (extracellular to periplasm), encoded by WP_069657442.1 (can also be spontaneous).
- H2 [extracellular space] ⇌ H2 [periplasm]. Hydrogen transport via diffusion (extracellular to periplasm), encoded by WP_069657442.1.
- 3-hydroxycinnamic acid [extracellular space] ⇌ 3-hydroxycinnamic acid [periplasm]. 3-hydroxycinnamic acid transport via diffusion (extracellular to periplasm), no gene assigned.
- L-Histidine [extracellular space] ⇌ L-Histidine [periplasm]. L-histidine transport via diffusion (extracellular to periplasm), no gene assigned.
- 3-(3-hydroxy-phenyl)propionate [extracellular space] ⇌ 3-(3-hydroxy-phenyl)propionate [periplasm]. 3-(3-hydroxyphenyl)propionate transport via diffusion (extracellular to periplasm), no gene assigned.
- H+ [extracellular space] ⇌ H+ [periplasm]. Proton transport via diffusion (extracellular to periplasm), encoded by WP_069657442.1.
- Hexanoate (n-C6:0) [extracellular space] ⇌ Hexanoate (n-C6:0) [periplasm]. Hexanoate transport via diffusion (extracellular to periplasm), no gene assigned.
- L-Isoleucine [extracellular space] ⇌ L-Isoleucine [periplasm]. L-isoleucine transport via diffusion (extracellular to periplasm), encoded by WP_069657442.1.
- Indole [extracellular space] ⇌ Indole [periplasm]. Indole transport via diffusion (extracellular to periplasm), no gene assigned.
- Potassium [extracellular space] ⇌ Potassium [periplasm]. Potassium transport via diffusion (extracellular to periplasm), encoded by WP_069657442.1.
- L-Leucine [extracellular space] ⇌ L-Leucine [periplasm]. L-leucine transport via diffusion (extracellular to periplasm), encoded by WP_069657442.1.
- Methanol [extracellular space] ⇌ Methanol [periplasm]. Methanol transport via diffusion (extracellular to periplasm), encoded by WP_069657442.1.
- L-Methionine [extracellular space] ⇌ L-Methionine [periplasm]. L-methionine transport via diffusion (extracellular to periplasm), no gene assigned.
- Magnesium [extracellular space] ⇌ Magnesium [periplasm]. Magnesium (Mg+2) transport via diffusion (extracellular to periplasm), encoded by WP_069657442.1.
- Mn2+ [extracellular space] ⇌ Mn2+ [periplasm]. Manganese (Mn+2) transport via diffusion (extracellular to periplasm), encoded by WP_069657442.1.
- Sodium [extracellular space] ⇌ Sodium [periplasm]. Sodium transport via diffusion (extracellular to periplasm), encoded by WP_069657442.1.
- Ammonium [extracellular space] ⇌ Ammonium [periplasm]. Ammonia transport via diffusion (extracellular to periplasm), encoded by WP_069657442.1 (can also be spontaneous).
- Nickel [extracellular space] ⇌ Nickel [periplasm]. Nickel transport via diffusion (extracellular to periplasm), encoded by WP_069657442.1.
- Nitrite [extracellular space] ⇌ Nitrite [periplasm]. Nitrite transport via diffusion (extracellular to periplasm), encoded by WP_069657442.1.
- Nitrate [extracellular space] ⇌ Nitrate [periplasm]. Nitrate transport via diffusion (extracellular to periplasm), encoded by WP_069657442.1.
- O2 [extracellular space] ⇌ O2 [periplasm]. Oxygen transport via diffusion (extracellular to periplasm), no gene assigned.
- Octanoate (n-C8:0) [extracellular space] ⇌ Octanoate (n-C8:0) [periplasm]. Octanoate transport via diffusion (extracellular to periplasm), no gene assigned.
- Phosphate [extracellular space] ⇌ Phosphate [periplasm]. Phosphate transport via diffusion (extracellular to periplasm), encoded by WP_069657442.1.
- Propanal [extracellular space] ⇌ Propanal [periplasm]. Propanal transport via diffusion (extracellular to periplasm), no gene assigned.
- Propionate (n-C3:0) [extracellular space] ⇌ Propionate (n-C3:0) [periplasm]. Propionate transport via diffusion, encoded by WP_069657442.1.
- L-Prolinylglycine [extracellular space] ⇌ L-Prolinylglycine [periplasm]. L-Prolinylglycine transport via diffusion (extracellular to periplasm), no gene assigned.
- Pyruvate [extracellular space] ⇌ Pyruvate [periplasm]. Pyruvate transport via diffusion (extracellular to periplasm), encoded by WP_069657442.1.
- Quinate [extracellular space] ⇌ Quinate [periplasm]. Quinate transport via diffusion (extracellular to periplasm), no gene assigned.
- Sulfate [extracellular space] ⇌ Sulfate [periplasm]. Sulfate transport via diffusion (extracellular to periplasm), encoded by WP_069657442.1.
- Thymidine [extracellular space] ⇌ Thymidine [periplasm]. Thymidine transport via diffusion (extracellular to periplasm), no gene assigned.
- L-Valine [extracellular space] ⇌ L-Valine [periplasm]. L-valine transport via diffusion (extracellular to periplasm), encoded by WP_069657442.1.
- Zinc [extracellular space] ⇌ Zinc [periplasm]. Zinc (Zn+2) transport via diffusion (extracellular to periplasm), encoded by WP_069657442.1.